Glycerophospholipid metabolism in Clostridium tetani E88 Massachusetts substr E88
Subsystem of EMBL GEMs Clostridium tetani E88 Massachusetts substr E88, a genome-scale metabolic model of Clostridium tetani E88 Massachusetts substr E88. It holds 92 reactions and 12 genes.
The model file names no subsystems; reactions are grouped by the subsystem or pathway that their identifiers have in BiGG, VMH, KEGG or MetaCyc, so a group may be only a fragment of its pathway.

1. 2-acyl-glycerophospho-ethanolamine acyltransferase (n-C14:1) (2AGPEAT141)
   2-Acyl-sn-glycero-3-phosphoethanolamine (n-C14:1) + ATP + Tetradecenoate (n-C14:1) => AMP + Phosphatidylethanolamine (ditetradec-7-enoyl, n-C14:1) + Diphosphate  (cytosol)

2. Diacylglycerol kinase (n-C12:0) (DAGK120)
   1,2-Diacyl-sn-glycerol (didodecanoyl, n-C12:0) + ATP => ADP + H+ + 1,2-didodecanoyl-sn-glycerol 3-phosphate  (cytosol)
   Genes: CTC_RS10360

3. CDP-diacylglycerol synthetase (n-C12:0) (DASYN120), EC 2.7.7.41
   CTP + H+ + 1,2-didodecanoyl-sn-glycerol 3-phosphate => CDP-1,2-didodecanoylglycerol + Diphosphate  (cytosol)
   Genes: CTC_RS06485 or CTC_RS06545

4. Phosphatidylglycerol synthase (n-C12:0) (PGSA120), EC 2.7.8.5
   CDP-1,2-didodecanoylglycerol + Glycerol 3-phosphate => CMP + H+ + Phosphatidylglycerophosphate (didodecanoyl, n-C12:0)  (cytosol)
   Genes: pgsA or pgsA

5. Phosphatidylglycerol phosphate phosphatase (n-C14:0) (PGPP120), EC 3.1.3.27
   H2O + Phosphatidylglycerophosphate (didodecanoyl, n-C12:0) => Phosphatidylglycerol (didodecanoyl, n-C12:0) + Phosphate  (cytosol)

6. Phosphatidylserine syntase (n-C12:0) (PSSA120), EC 2.7.8.8
   CDP-1,2-didodecanoylglycerol + L-Serine => CMP + H+ + Phosphatidylserine (didodecanoyl, n-C12:0)  (cytosol)
   Genes: WP_011098656.1

7. Phosphatidylserine decarboxylase (n-C12:0) (PSD120), EC 4.1.1.65
   H+ + Phosphatidylserine (didodecanoyl, n-C12:0) => CO2 + Phosphatidylethanolamine (didodecanoyl, n-C12:0)  (cytosol)
   Genes: CTC_RS00160

8. Diacylglycerol kinase (n-C14:0) (DAGK140)
   1,2-Diacyl-sn-glycerol (ditetradecanoyl, n-C14:0) + ATP => ADP + H+ + 1,2-ditetradecanoyl-sn-glycerol 3-phosphate  (cytosol)
   Genes: CTC_RS10360

9. CDP-diacylglycerol synthetase (n-C14:0) (DASYN140), EC 2.7.7.41
   CTP + H+ + 1,2-ditetradecanoyl-sn-glycerol 3-phosphate => CDP-1,2-ditetradecanoylglycerol + Diphosphate  (cytosol)
   Genes: CTC_RS06485 or CTC_RS06545

10. Phosphatidylglycerol synthase (n-C14:0) (PGSA140)
   CDP-1,2-ditetradecanoylglycerol + Glycerol 3-phosphate => CMP + H+ + Phosphatidylglycerophosphate (ditetradecanoyl, n-C14:0)  (cytosol)
   Genes: pgsA or pgsA

11. Phosphatidylglycerol phosphate phosphatase (n-C14:0) (PGPP140)
   H2O + Phosphatidylglycerophosphate (ditetradecanoyl, n-C14:0) => Phosphatidylglycerol (ditetradecanoyl, n-C14:0) + Phosphate  (cytosol)

12. Phosphatidylserine syntase (n-C14:0) (PSSA140)
   CDP-1,2-ditetradecanoylglycerol + L-Serine => CMP + H+ + Phosphatidylserine (ditetradecanoyl, n-C14:0)  (cytosol)
   Genes: WP_011098656.1

13. Phosphatidylserine decarboxylase (n-C14:0) (PSD140)
   H+ + Phosphatidylserine (ditetradecanoyl, n-C14:0) => CO2 + Phosphatidylethanolamine (ditetradecanoyl, n-C14:0)  (cytosol)
   Genes: CTC_RS00160

14. Diacylglycerol kinase (n-C14:1) (DAGK141)
   1,2-Diacyl-sn-glycerol (ditetradec-7-enoyl, n-C14:1) + ATP => ADP + H+ + 1,2-ditetradec-7-enoyl-sn-glycerol 3-phosphate  (cytosol)

15. CDP-diacylglycerol synthetase (n-C14:1) (DASYN141), EC 2.7.7.41
   CTP + H+ + 1,2-ditetradec-7-enoyl-sn-glycerol 3-phosphate => CDP-1,2-ditetradec-7-enoylglycerol + Diphosphate  (cytosol)
   Genes: CTC_RS06485

16. Phosphatidylglycerol synthase (n-C14:1) (PGSA141)
   CDP-1,2-ditetradec-7-enoylglycerol + Glycerol 3-phosphate => CMP + H+ + Phosphatidylglycerophosphate (ditetradec-7-enoyl, n-C14:1)  (cytosol)
   Genes: pgsA

17. Phosphatidylglycerol phosphate phosphatase (n-C14:1) (PGPP141)
   H2O + Phosphatidylglycerophosphate (ditetradec-7-enoyl, n-C14:1) => Phosphatidylglycerol (ditetradec-7-enoyl, n-C14:1) + Phosphate  (cytosol)

18. Diacylglycerol kinase (n-C16:0) (DAGK160), EC 2.7.1.107
   1,2-Diacyl-sn-glycerol (dihexadecanoyl, n-C16:0) + ATP => ADP + H+ + 1,2-dihexadecanoyl-sn-glycerol 3-phosphate  (cytosol)
   Genes: CTC_RS10360

19. CDP-diacylglycerol synthetase (n-C16:0) (DASYN160), EC 2.7.7.41
   CTP + H+ + 1,2-dihexadecanoyl-sn-glycerol 3-phosphate => CDP-1,2-dihexadecanoylglycerol + Diphosphate  (cytosol)
   Genes: CTC_RS06485 or CTC_RS06545

20. Phosphatidylglycerol synthase (n-C16:0) (PGSA160), EC 2.7.8.5
   CDP-1,2-dihexadecanoylglycerol + Glycerol 3-phosphate => CMP + H+ + Phosphatidylglycerophosphate (dihexadecanoyl, n-C16:0)  (cytosol)
   Genes: pgsA or pgsA

21. Phosphatidylglycerol phosphate phosphatase (n-C16:0) (PGPP160), EC 3.1.3.27
   H2O + Phosphatidylglycerophosphate (dihexadecanoyl, n-C16:0) => Phosphatidylglycerol (dihexadecanoyl, n-C16:0) + Phosphate  (cytosol)

22. Phosphatidylserine syntase (n-C16:0) (PSSA160), EC 2.7.8.8
   CDP-1,2-dihexadecanoylglycerol + L-Serine => CMP + H+ + Phosphatidylserine (dihexadecanoyl, n-C16:0)  (cytosol)
   Genes: WP_011098656.1

23. Phosphatidylserine decarboxylase (n-C16:0) (PSD160), EC 4.1.1.65
   H+ + Phosphatidylserine (dihexadecanoyl, n-C16:0) => CO2 + Phosphatidylethanolamine (dihexadecanoyl, n-C16:0)  (cytosol)
   Genes: CTC_RS00160

24. Diacylglycerol kinase (n-C16:1) (DAGK161)
   1,2-Diacyl-sn-glycerol (dihexadec-9-enoyl, n-C16:1) + ATP => ADP + H+ + 1,2-dihexadec-9-enoyl-sn-glycerol 3-phosphate  (cytosol)
   Genes: CTC_RS10360

25. CDP-diacylglycerol synthetase (n-C16:1) (DASYN161), EC 2.7.7.41
   CTP + H+ + 1,2-dihexadec-9-enoyl-sn-glycerol 3-phosphate => CDP-1,2-dihexadec-9-enoylglycerol + Diphosphate  (cytosol)
   Genes: CTC_RS06485 or CTC_RS06545

26. Phosphatidylglycerol synthase (n-C16:1) (PGSA161), EC 2.7.8.5
   CDP-1,2-dihexadec-9-enoylglycerol + Glycerol 3-phosphate => CMP + H+ + Phosphatidylglycerophosphate (dihexadec-9-enoyl, n-C16:1)  (cytosol)
   Genes: pgsA or pgsA

27. Phosphatidylglycerol phosphate phosphatase (n-C16:1) (PGPP161), EC 3.1.3.27
   H2O + Phosphatidylglycerophosphate (dihexadec-9-enoyl, n-C16:1) => Phosphatidylglycerol (dihexadec-9-enoyl, n-C16:1) + Phosphate  (cytosol)

28. Phosphatidylserine syntase (n-C16:1) (PSSA161), EC 2.7.8.8
   CDP-1,2-dihexadec-9-enoylglycerol + L-Serine => CMP + H+ + Phosphatidylserine (dihexadec-9-enoyl, n-C16:1)  (cytosol)
   Genes: WP_011098656.1

29. Phosphatidylserine decarboxylase (n-C16:1) (PSD161), EC 4.1.1.65
   H+ + Phosphatidylserine (dihexadec-9-enoyl, n-C16:1) => CO2 + Phosphatidylethanolamine (dihexadec-9enoyl, n-C16:1)  (cytosol)
   Genes: CTC_RS00160

30. Diacylglycerol kinase (n-C18:0) (DAGK180)
   1,2-Diacyl-sn-glycerol (dioctadecanoyl, n-C18:0) + ATP => ADP + H+ + 1,2-dioctadecanoyl-sn-glycerol 3-phosphate  (cytosol)
   Genes: CTC_RS10360

31. CDP-diacylglycerol synthetase (n-C18:0) (DASYN180), EC 2.7.7.41
   CTP + H+ + 1,2-dioctadecanoyl-sn-glycerol 3-phosphate => CDP-1,2-dioctadecanoylglycerol + Diphosphate  (cytosol)
   Genes: CTC_RS06485 or CTC_RS06545

32. Phosphatidylglycerol synthase (n-C18:0) (PGSA180), EC 2.7.8.5
   CDP-1,2-dioctadecanoylglycerol + Glycerol 3-phosphate => CMP + H+ + Phosphatidylglycerophosphate (dioctadecanoyl, n-C18:0)  (cytosol)
   Genes: pgsA or pgsA

33. Phosphatidylglycerol phosphate phosphatase (n-C18:0) (PGPP180), EC 3.1.3.27
   H2O + Phosphatidylglycerophosphate (dioctadecanoyl, n-C18:0) => Phosphatidylglycerol (dioctadecanoyl, n-C18:0) + Phosphate  (cytosol)

34. Phosphatidylserine syntase (n-C18:0) (PSSA180), EC 2.7.8.8
   CDP-1,2-dioctadecanoylglycerol + L-Serine => CMP + H+ + Phosphatidylserine (dioctadecanoyl, n-C18:0)  (cytosol)
   Genes: WP_011098656.1

35. Phosphatidylserine decarboxylase (n-C18:0) (PSD180), EC 4.1.1.65
   H+ + Phosphatidylserine (dioctadecanoyl, n-C18:0) => CO2 + Phosphatidylethanolamine (dioctadecanoyl, n-C18:0)  (cytosol)
   Genes: CTC_RS00160

36. Diacylglycerol kinase (n-C18:1) (DAGK181)
   1,2-Diacyl-sn-glycerol (dioctadec-11-enoyl, n-C18:1) + ATP => ADP + H+ + 1,2-dioctadec-11-enoyl-sn-glycerol 3-phosphate  (cytosol)
   Genes: CTC_RS10360

37. CDP-diacylglycerol synthetase (n-C18:1) (DASYN181), EC 2.7.7.41
   CTP + H+ + 1,2-dioctadec-11-enoyl-sn-glycerol 3-phosphate => CDP-1,2-dioctadec-11-enoylglycerol + Diphosphate  (cytosol)
   Genes: CTC_RS06485 or CTC_RS06545

38. Phosphatidylglycerol synthase (n-C18:1) (PGSA181), EC 2.7.8.5
   CDP-1,2-dioctadec-11-enoylglycerol + Glycerol 3-phosphate => CMP + H+ + Phosphatidylglycerophosphate (dioctadec-11-enoyl, n-C18:1)  (cytosol)
   Genes: pgsA or pgsA

39. Phosphatidylglycerol phosphate phosphatase (n-C18:1) (PGPP181), EC 3.1.3.27
   H2O + Phosphatidylglycerophosphate (dioctadec-11-enoyl, n-C18:1) => Phosphatidylglycerol (dioctadec-11-enoyl, n-C18:1) + Phosphate  (cytosol)

40. Lysophospholipase L2 (2-acylglycerophosphoethanolamine, n-C12:0) (LPLIPAL2E120)
   2-Acyl-sn-glycero-3-phosphoethanolamine (n-C12:0) + H2O => Dodecanoate (n-C12:0) + Sn-Glycero-3-phosphoethanolamine + H+  (cytosol)

41. Glycerophosphodiester phosphodiesterase (Glycerophosphoethanolamine) (GPDDA2), EC 3.1.4.46
   Sn-Glycero-3-phosphoethanolamine + H2O => Ethanolamine + Glycerol 3-phosphate + H+  (cytosol)
   Genes: CTC_RS02160

42. Glycerol-3-phosphate acyltransferase (C12:0) (G3PAT120), EC 2.3.1.15
   Dodecanoyl-ACP (n-C12:0ACP) + Glycerol 3-phosphate => 1-dodecanoyl-sn-glycerol 3-phosphate + Acyl carrier protein  (cytosol)
   Genes: plsX

43. 1-tetradecanoyl-sn-glycerol 3-phosphate O-acyltransferase (n-C12:0) (AGPAT120), EC 2.3.1.51
   1-dodecanoyl-sn-glycerol 3-phosphate + Dodecanoyl-ACP (n-C12:0ACP) => Acyl carrier protein + 1,2-didodecanoyl-sn-glycerol 3-phosphate  (cytosol)
   Genes: CTC_RS01785 or WP_078688110.1

44. Glycerol-3-phosphate acyltransferase (C14:0) (G3PAT140), EC 2.3.1.15
   Glycerol 3-phosphate + Myristoyl-ACP (n-C14:0ACP) => 1-tetradecanoyl-sn-glycerol 3-phosphate + Acyl carrier protein  (cytosol)
   Genes: plsX

45. 1-tetradecanoyl-sn-glycerol 3-phosphate O-acyltransferase (n-C14:0) (AGPAT140), EC 2.3.1.51
   1-tetradecanoyl-sn-glycerol 3-phosphate + Myristoyl-ACP (n-C14:0ACP) => Acyl carrier protein + 1,2-ditetradecanoyl-sn-glycerol 3-phosphate  (cytosol)
   Genes: CTC_RS01785 or WP_078688110.1

46. Glycerol-3-phosphate acyltransferase (C16:0) (G3PAT160), EC 2.3.1.15
   Glycerol 3-phosphate + Palmitoyl-ACP (n-C16:0ACP) => 1-hexadecanoyl-sn-glycerol 3-phosphate + Acyl carrier protein  (cytosol)
   Genes: plsX

47. 1-hexadecanoyl-sn-glycerol 3-phosphate O-acyltransferase (n-C16:0) (AGPAT160), EC 2.3.1.51
   1-hexadecanoyl-sn-glycerol 3-phosphate + Palmitoyl-ACP (n-C16:0ACP) => Acyl carrier protein + 1,2-dihexadecanoyl-sn-glycerol 3-phosphate  (cytosol)
   Genes: CTC_RS01785 or WP_078688110.1

48. Glycerol-3-phosphate acyltransferase (C16:1) (G3PAT161), EC 2.3.1.15
   Glycerol 3-phosphate + Cis-hexadec-9-enoyl-[acyl-carrier protein] (n-C16:1) => 1-hexadec-9-enoyl-sn-glycerol 3-phosphate + Acyl carrier protein  (cytosol)
   Genes: plsX

49. 1-hexadec-7-enoyl-sn-glycerol 3-phosphate O-acyltransferase (n-C16:1) (AGPAT161), EC 2.3.1.51
   1-hexadec-9-enoyl-sn-glycerol 3-phosphate + Cis-hexadec-9-enoyl-[acyl-carrier protein] (n-C16:1) => Acyl carrier protein + 1,2-dihexadec-9-enoyl-sn-glycerol 3-phosphate  (cytosol)
   Genes: CTC_RS01785 or WP_078688110.1

50. Glycerol-3-phosphate acyltransferase (C18:0) (G3PAT180), EC 2.3.1.15
   Glycerol 3-phosphate + Octadecanoyl-ACP (n-C18:0ACP) => 1-octadecanoyl-sn-glycerol 3-phosphate + Acyl carrier protein  (cytosol)
   Genes: plsX

51. 1-octadecanoyl-sn-glycerol 3-phosphate O-acyltransferase (n-C18:0) (AGPAT180), EC 2.3.1.51
   1-octadecanoyl-sn-glycerol 3-phosphate + Octadecanoyl-ACP (n-C18:0ACP) => Acyl carrier protein + 1,2-dioctadecanoyl-sn-glycerol 3-phosphate  (cytosol)
   Genes: CTC_RS01785 or WP_078688110.1

52. Glycerol-3-phosphate acyltransferase (C18:1) (G3PAT181), EC 2.3.1.15
   Glycerol 3-phosphate + Cis-octadec-11-enoyl-[acyl-carrier protein] (n-C18:1) => 1-octadec-11-enoyl-sn-glycerol 3-phosphate + Acyl carrier protein  (cytosol)
   Genes: plsX

53. 1-octadec-7-enoyl-sn-glycerol 3-phosphate O-acyltransferase (n-C18:1) (AGPAT181), EC 2.3.1.51
   1-octadec-11-enoyl-sn-glycerol 3-phosphate + Cis-octadec-11-enoyl-[acyl-carrier protein] (n-C18:1) => Acyl carrier protein + 1,2-dioctadec-11-enoyl-sn-glycerol 3-phosphate  (cytosol)
   Genes: CTC_RS01785 or WP_078688110.1

54. Glycerol-3-phosphate dehydrogenase (NAD) (G3PD1), EC 1.1.1.94
   Glycerol 3-phosphate + NAD+ <=> Dihydroxyacetone phosphate + H+ + NADH  (cytosol)
   Genes: CTC_RS12515

55. Lysophospholipase L2 (2-acylglycerophosphoethanolamine, n-C14:0) (LPLIPAL2E140)
   2-Acyl-sn-glycero-3-phosphoethanolamine (n-C14:0) + H2O => Sn-Glycero-3-phosphoethanolamine + H+ + Tetradecanoate (n-C14:0)  (cytosol)

56. Lysophospholipase L2 (2-acylglycerophosphoethanolamine, n-C16:0) (LPLIPAL2E160), EC 3.1.1.5
   2-Acyl-sn-glycero-3-phosphoethanolamine (n-C16:0) + H2O => Sn-Glycero-3-phosphoethanolamine + H+ + Hexadecanoate (n-C16:0)  (cytosol)
   Genes: WP_011099074.1

57. Lysophospholipase L2 (2-acylglycerophosphoethanolamine, n-C16:1) (LPLIPAL2E161)
   2-Acyl-sn-glycero-3-phosphoethanolamine (n-C16:1) + H2O => Sn-Glycero-3-phosphoethanolamine + H+ + Hexadecenoate (n-C16:1)  (cytosol)

58. Lysophospholipase L2 (2-acylglycerophosphoethanolamine, n-C18:0) (LPLIPAL2E180), EC 3.1.1.5
   2-Acyl-sn-glycero-3-phosphoethanolamine (n-C18:0) + H2O => Sn-Glycero-3-phosphoethanolamine + H+ + Octadecanoate (n-C18:0)  (cytosol)
   Genes: WP_011099074.1

59. Lysophospholipase L2 (2-acylglycerophosphoglycerol, n-C18:1) (LPLIPAL2G181)
   2-Acyl-sn-glycero-3-phosphoglycerol (n-C18:1) + H2O => Glycerophosphoglycerol + H+ + Octadecenoate (n-C18:1)  (cytosol)

60. Glycerophosphodiester phosphodiesterase (Glycerophosphoglycerol) (GPDDA4), EC 3.1.4.46
   Glycerophosphoglycerol + H2O => Glycerol + Glycerol 3-phosphate + H+  (cytosol)
   Genes: CTC_RS02160

61. Phosphatidate phosphatase (periplasmic, n-C18:1) (PAPA181pp)
   H2O + 1,2-dioctadec-11-enoyl-sn-glycerol 3-phosphate => 1,2-Diacyl-sn-glycerol (dioctadec-11-enoyl, n-C18:1) + Phosphate  (periplasm)

62. Phosphatidylglycerol phosphate phosphatase (periplasm, n-C14:0) (PGPP120pp), EC 3.1.3.27
   H2O + Phosphatidylglycerophosphate (didodecanoyl, n-C12:0) => Phosphatidylglycerol (didodecanoyl, n-C12:0) + Phosphate  (periplasm)

63. Cardiolipin synthase (periplasmic, n-C12:0) (CLPNS120pp)
   2 Phosphatidylglycerol (didodecanoyl, n-C12:0) <=> Cardiolipin (tetradodecanoyl, n-C12:0) + Glycerol  (periplasm)

64. Cardiolipin hydrolase (periplasm, n-C12:0) (CLPNH120pp)
   Cardiolipin (tetradodecanoyl, n-C12:0) + H2O => H+ + 1,2-didodecanoyl-sn-glycerol 3-phosphate + Phosphatidylglycerol (didodecanoyl, n-C12:0)  (periplasm)

65. Phosphatidate phosphatase (periplasmic, n-C12:0) (PAPA120pp)
   H2O + 1,2-didodecanoyl-sn-glycerol 3-phosphate => 1,2-Diacyl-sn-glycerol (didodecanoyl, n-C12:0) + Phosphate  (periplasm)

66. Cardiolipin synthase (periplasmic, n-C14:0) (CLPNS140pp)
   2 Phosphatidylglycerol (ditetradecanoyl, n-C14:0) <=> Cardiolipin (tetratetradecanoyl, n-C14:0) + Glycerol  (periplasm)

67. Cardiolipin hydrolase (periplasm, n-C14:0) (CLPNH140pp)
   Cardiolipin (tetratetradecanoyl, n-C14:0) + H2O => H+ + 1,2-ditetradecanoyl-sn-glycerol 3-phosphate + Phosphatidylglycerol (ditetradecanoyl, n-C14:0)  (periplasm)

68. Phosphatidate phosphatase (periplasmic, n-C14:0) (PAPA140pp)
   H2O + 1,2-ditetradecanoyl-sn-glycerol 3-phosphate => 1,2-Diacyl-sn-glycerol (ditetradecanoyl, n-C14:0) + Phosphate  (periplasm)

69. Cardiolipin synthase (periplasmic, n-C14:1) (CLPNS141pp)
   2 Phosphatidylglycerol (ditetradec-7-enoyl, n-C14:1) <=> Cardiolipin (tetratetradec-7-enoyl, n-C14:1) + Glycerol  (periplasm)

70. Cardiolipin hydrolase (periplasm, n-C14:1) (CLPNH141pp)
   Cardiolipin (tetratetradec-7-enoyl, n-C14:1) + H2O => H+ + 1,2-ditetradec-7-enoyl-sn-glycerol 3-phosphate + Phosphatidylglycerol (ditetradec-7-enoyl, n-C14:1)  (periplasm)

71. Phosphatidate phosphatase (periplasmic, n-C14:1) (PAPA141pp)
   H2O + 1,2-ditetradec-7-enoyl-sn-glycerol 3-phosphate => 1,2-Diacyl-sn-glycerol (ditetradec-7-enoyl, n-C14:1) + Phosphate  (periplasm)

72. Cardiolipin synthase (periplasmic, n-C16:0) (CLPNS160pp)
   2 Phosphatidylglycerol (dihexadecanoyl, n-C16:0) <=> Cardiolipin (tetrahexadecanoyl, n-C16:0) + Glycerol  (periplasm)

73. Cardiolipin hydrolase (periplasm, n-C16:0) (CLPNH160pp)
   Cardiolipin (tetrahexadecanoyl, n-C16:0) + H2O => H+ + 1,2-dihexadecanoyl-sn-glycerol 3-phosphate + Phosphatidylglycerol (dihexadecanoyl, n-C16:0)  (periplasm)

74. Phosphatidate phosphatase (periplasmic, n-C16:0) (PAPA160pp), EC 3.1.3.4
   H2O + 1,2-dihexadecanoyl-sn-glycerol 3-phosphate => 1,2-Diacyl-sn-glycerol (dihexadecanoyl, n-C16:0) + Phosphate  (periplasm)

75. Cardiolipin synthase (periplasmic, n-C16:1) (CLPNS161pp)
   2 Phosphatidylglycerol (dihexadec-9-enoyl, n-C16:1) <=> Cardiolipin (tetrahexadec-9-enoyl, n-C16:1) + Glycerol  (periplasm)

76. Cardiolipin hydrolase (periplasm, n-C16:1) (CLPNH161pp)
   Cardiolipin (tetrahexadec-9-enoyl, n-C16:1) + H2O => H+ + 1,2-dihexadec-9-enoyl-sn-glycerol 3-phosphate + Phosphatidylglycerol (dihexadec-9-enoyl, n-C16:1)  (periplasm)

77. Phosphatidate phosphatase (periplasmic, n-C16:1) (PAPA161pp)
   H2O + 1,2-dihexadec-9-enoyl-sn-glycerol 3-phosphate => 1,2-Diacyl-sn-glycerol (dihexadec-9-enoyl, n-C16:1) + Phosphate  (periplasm)

78. Cardiolipin synthase (periplasmic, n-C18:0) (CLPNS180pp)
   2 Phosphatidylglycerol (dioctadecanoyl, n-C18:0) <=> Cardiolipin (tetraoctadecanoyl, n-C18:0) + Glycerol  (periplasm)

79. Cardiolipin hydrolase (periplasm, n-C18:0) (CLPNH180pp)
   Cardiolipin (tetraoctadecanoyl, n-C18:0) + H2O => H+ + 1,2-dioctadecanoyl-sn-glycerol 3-phosphate + Phosphatidylglycerol (dioctadecanoyl, n-C18:0)  (periplasm)

80. Phosphatidate phosphatase (periplasmic, n-C18:0) (PAPA180pp)
   H2O + 1,2-dioctadecanoyl-sn-glycerol 3-phosphate => 1,2-Diacyl-sn-glycerol (dioctadecanoyl, n-C18:0) + Phosphate  (periplasm)

81. Phosphatidylglycerol phosphate phosphatase (periplasm, n-C14:0) (PGPP140pp)
   H2O + Phosphatidylglycerophosphate (ditetradecanoyl, n-C14:0) => Phosphatidylglycerol (ditetradecanoyl, n-C14:0) + Phosphate  (periplasm)

82. Phosphatidylglycerol phosphate phosphatase (periplasm, n-C16:0) (PGPP160pp), EC 3.1.3.27
   H2O + Phosphatidylglycerophosphate (dihexadecanoyl, n-C16:0) => Phosphatidylglycerol (dihexadecanoyl, n-C16:0) + Phosphate  (periplasm)

83. Phosphatidylglycerol phosphate phosphatase (periplasm, n-C16:1) (PGPP161pp), EC 3.1.3.27
   H2O + Phosphatidylglycerophosphate (dihexadec-9-enoyl, n-C16:1) => Phosphatidylglycerol (dihexadec-9-enoyl, n-C16:1) + Phosphate  (periplasm)

84. Phosphatidylglycerol phosphate phosphatase (periplasm, n-C18:0) (PGPP180pp), EC 3.1.3.27
   H2O + Phosphatidylglycerophosphate (dioctadecanoyl, n-C18:0) => Phosphatidylglycerol (dioctadecanoyl, n-C18:0) + Phosphate  (periplasm)

85. Phospholipase A1 (phosphatidylethanolamine, n-C12:0) (periplasm) (PLIPA1E120pp)
   H2O + Phosphatidylethanolamine (didodecanoyl, n-C12:0) => 2-Acyl-sn-glycero-3-phosphoethanolamine (n-C12:0) + Dodecanoate (n-C12:0) + H+  (periplasm)

86. Phospholipase A1 (phosphatidylethanolamine, n-C14:0) (periplasm) (PLIPA1E140pp)
   H2O + Phosphatidylethanolamine (ditetradecanoyl, n-C14:0) => 2-Acyl-sn-glycero-3-phosphoethanolamine (n-C14:0) + H+ + Tetradecanoate (n-C14:0)  (periplasm)

87. Phospholipase A1 (phosphatidylethanolamine, n-C14:1) (periplasm) (PLIPA1E141pp)
   H2O + Phosphatidylethanolamine (ditetradec-7-enoyl, n-C14:1) => 2-Acyl-sn-glycero-3-phosphoethanolamine (n-C14:1) + H+ + Tetradecenoate (n-C14:1)  (periplasm)

88. Phospholipase A1 (phosphatidylethanolamine, n-C16:0) (periplasm) (PLIPA1E160pp), EC 3.1.1.32
   H2O + Phosphatidylethanolamine (dihexadecanoyl, n-C16:0) => 2-Acyl-sn-glycero-3-phosphoethanolamine (n-C16:0) + H+ + Hexadecanoate (n-C16:0)  (periplasm)

89. Phospholipase A1 (phosphatidylethanolamine, n-C16:1) (periplasm) (PLIPA1E161pp)
   H2O + Phosphatidylethanolamine (dihexadec-9enoyl, n-C16:1) => 2-Acyl-sn-glycero-3-phosphoethanolamine (n-C16:1) + H+ + Hexadecenoate (n-C16:1)  (periplasm)

90. Phospholipase A1 (phosphatidylethanolamine, n-C18:0) (periplasm) (PLIPA1E180pp), EC 3.1.1.32
   H2O + Phosphatidylethanolamine (dioctadecanoyl, n-C18:0) => 2-Acyl-sn-glycero-3-phosphoethanolamine (n-C18:0) + H+ + Octadecanoate (n-C18:0)  (periplasm)

91. Phospholipase A1 (phosphatidylglycerol, n-C18:1) (periplasm) (PLIPA1G181pp)
   H2O + Phosphatidylglycerol (dioctadec-11-enoyl, n-C18:1) => 2-Acyl-sn-glycero-3-phosphoglycerol (n-C18:1) + H+ + Octadecenoate (n-C18:1)  (periplasm)

92. Sulfite reductase (SO3R)
   5 H+ + 3 NADH + Sulfite => 3 H2O + Hydrogen sulfide + 3 NAD+  (cytosol)